Protoporphyrin-IX biosynthesis in Nocardioides perillae

Class: Porphyrin-containing compound metabolism. Proteins placed by automatic annotation (unreviewed entries).

Sub-pathway: 5-aminolevulinate from L-glutamyl-tRNA(Glu)
Step 1 of 2: glutamyl-tRNA reductase (EC 1.2.1.70). Genes: hemA (BJ989_000087, A0A7Y9RSD6)
  (S)-4-amino-5-oxopentanoate + tRNA(Glu) + NADP(+) = L-glutamyl-tRNA(Glu) + NADPH + H(+) [RHEA:12344]
Step 2 of 2: glutamate-1-semialdehyde 2,1-aminomutase (EC 5.4.3.8). Genes: hemL (BJ989_000081, A0A7Y9RSL7)
  (S)-4-amino-5-oxopentanoate = 5-aminolevulinate [RHEA:14265]

Sub-pathway: coproporphyrinogen-III from 5-aminolevulinate
Step 1 of 4: porphobilinogen synthase (EC 4.2.1.24). Genes: BJ989_000084 (A0A7Y9RTN3)
  2 5-aminolevulinate = porphobilinogen + 2 H2O + H(+) [RHEA:24064]
Step 4 of 4: uroporphyrinogen decarboxylase (EC 4.1.1.37). Genes: hemE (BJ989_003191, A0A7Y9RUJ7)
  uroporphyrinogen III + 4 H(+) = coproporphyrinogen III + 4 CO2 [RHEA:19865]
